# Lipid metabolism > lipid degradation > phospholipase activities > phospholipase A2 activities > phospholipase A2 (sPLA2)

Organism: Cenchrus purpureus
Source: MapMan bin assignment (PLAZA 5.0)

Genes assigned to this bin (8):
- GWHGAORA001689
- GWHGAORA019343
- GWHGAORA027008
- GWHGAORA027017
- GWHGAORA051270
- GWHGAORA051285
- GWHGAORA055368
- GWHGAORA061317

Identifier: 5.7.2.2.1
Parent bin: Lipid metabolism > lipid degradation > phospholipase activities > phospholipase A2 activities
